L-isoleucine biosynthesis in Pseudomyxococcus hansupus

Class: Amino-acid biosynthesis. Proteins placed by automatic annotation (unreviewed entries).

Sub-pathway: L-isoleucine from 2-oxobutanoate
Step 4 of 4: branched-chain-amino-acid transaminase (EC 2.6.1.42). Genes: ilvE (A176_004023, A0A0H4WUI8)
  L-valine + 2-oxoglutarate = 3-methyl-2-oxobutanoate + L-glutamate [RHEA:24813]
  L-leucine + 2-oxoglutarate = 4-methyl-2-oxopentanoate + L-glutamate [RHEA:18321]
  L-isoleucine + 2-oxoglutarate = (S)-3-methyl-2-oxopentanoate + L-glutamate [RHEA:24801]
